# Virion - Ebolavirus, Lyssavirus and Morbillivirus - Manduca sexta (tobacco hornworm)
KEGG pathway msex03265
Organism: Manduca sexta (tobacco hornworm) (Eukaryotes > Animals > Insects > Lepidoptera)
Genes are placed on KEGG's reference pathway by orthology. The organism may not use every step.
Class: Genetic Information Processing > Information processing in viruses

Genes:
115442797: NPC intracellular cholesterol transporter 1 homolog 1b-like [K12385]
Npc1a (115443872): NPC intracellular cholesterol transporter 1 isoform X1 [K12385]
119189875: NPC intracellular cholesterol transporter 1-like [K12385]
115446887: NPC intracellular cholesterol transporter 1 [K12385]
115452816: fasciclin-2 isoform X1 [K06491]
Fas2 (115453062): fasciclin-2 isoform X3 [K06491]
